Organism: Pectinatus frisingensis MB139, genome GCF_014076555.1 (Negativicutes); 7 of 9 orthologous groups of one pathway present.

- NadB, Aspartate oxidase (COG0029; EC 1.4.3.16): F8M42_RS11465 (WP_182186786.1, 390 aa)
  L-aspartate + O2 = iminosuccinate + H2O2
- NadA, Quinolinate synthase (COG0379; EC 2.5.1.72): F8M42_RS11460 (WP_182186785.1, 300 aa)
  iminosuccinate + dihydroxyacetone phosphate = quinolinate + phosphate + 2 H2O + H(+)
- NadC, Nicotinate-nucleotide pyrophosphorylase (COG0157; EC 2.4.2.19): F8M42_RS11470 (WP_182186787.1, 283 aa)
  nicotinate beta-D-ribonucleotide + CO2 + diphosphate = quinolinate + 5-phospho-alpha-D-ribose 1-diphosphate + 2 H(+)
- PncB, Nicotinate phosphoribosyltransferase (COG1488; EC 6.3.4.21): F8M42_RS13115 (WP_182187254.1, 351 aa)
  5-phospho-alpha-D-ribose 1-diphosphate + nicotinate + ATP + H2O = nicotinate beta-D-ribonucleotide + ADP + phosphate + diphosphate
- NadD, Nicotinate mononucleotide adenylyltransferase (COG1057; EC 2.7.7.18): F8M42_RS04695 (WP_182188193.1, 201 aa)
  nicotinate beta-D-ribonucleotide + ATP + H(+) = deamido-NAD(+) + diphosphate
- NadE, NAD+ synthase (COG0171; EC 6.3.1.5): F8M42_RS10510 (WP_182186556.1, 638 aa)
  deamido-NAD(+) + NH4(+) + ATP = AMP + diphosphate + NAD(+) + H(+)
- PncC, Nicotinamide mononucleotide deamidase (COG1546; EC 3.5.1.42): F8M42_RS05170 (WP_182188278.1, 416 aa)
  beta-nicotinamide D-ribonucleotide + H2O = nicotinate beta-D-ribonucleotide + NH4(+)
Not found in this genome: NadR (COG1056), NadR3 (COG3172)

Pathway or system: NAD biosynthesis.
